Organism: Petunia axillaris
Source: MapMan bin assignment (PLAZA 5.0)

Genes assigned to this bin (2):
- Peaxi162Scf00101g01011
- Peaxi162Scf00389g00950

MapMan bin: Protein biosynthesis > ribosome biogenesis > small ribosomal subunit (SSU) > SSU processome > pre-40S ribosomal subunit nuclear assembly > assembly factor (FAP7)
Identifier: 17.1.3.2.1.15
Parent bin: Protein biosynthesis > ribosome biogenesis > small ribosomal subunit (SSU) > SSU processome > pre-40S ribosomal subunit nuclear assembly
